Photosynthesis > photophosphorylation > chlororespiration > NADH dehydrogenase-like (NDH) complex > assembly and maintenance > assembly factor (CRR7)
Solanum lycopersicum, MapMan bin assignment (PLAZA 5.0)

Identifier: 1.1.8.1.6.6
Parent bin: Photosynthesis > photophosphorylation > chlororespiration > NADH dehydrogenase-like (NDH) complex > assembly and maintenance

Genes assigned to this bin (1):
- LOC101249885 (protein CHLORORESPIRATORY REDUCTION 7, chloroplastic)
